Organism: Raineyella antarctica. Proteins placed by automatic annotation (unreviewed entries).

Sub-pathway: UDP-N-acetyl-alpha-D-glucosamine from N-acetyl-alpha-D-glucosamine 1-phosphate
Step 1 of 1: UDP-N-acetylglucosamine diphosphorylase (EC 2.7.7.23); glucosamine-1-phosphate N-acetyltransferase (EC 2.3.1.157). Genes: glmU (GA0111570_101180, A0A1G6GD38)
  N-acetyl-alpha-D-glucosamine 1-phosphate + UTP + H(+) = UDP-N-acetyl-alpha-D-glucosamine + diphosphate [RHEA:13509]
  alpha-D-glucosamine 1-phosphate + acetyl-CoA = N-acetyl-alpha-D-glucosamine 1-phosphate + CoA + H(+) [RHEA:13725]

Pathway: UDP-N-acetyl-alpha-D-glucosamine biosynthesis (nucleotide-sugar biosynthesis) in Raineyella antarctica.
